EMBL GEMs Colwellia psychrerythraea 34H 34H BAA 681: Oxidative Phosphorylation
Organism: Colwellia psychrerythraea 34H 34H BAA 681
23 reactions and 39 genes.
The model file names no subsystems; reactions are grouped by the subsystem or pathway that their identifiers have in BiGG, VMH, KEGG or MetaCyc, so a group may be only a fragment of its pathway.

1. Cytochrome oxidase bd (ubiquinol-8: 2 protons) (CYTBD)
   2 H+ [cytosol] + 0.5 O2 [cytosol] + Ubiquinol-8 [cytosol] → H2O [cytosol] + Ubiquinone-8 [cytosol] + 2 H+ [extracellular space]
   Genes: WP_011042700.1 and WP_011042701.1

2. Cytochrome oxidase bd (ubiquinol-8: 2 protons) (periplasm) (CYTBDpp)
   2 H+ [cytosol] + 0.5 O2 [cytosol] + Ubiquinol-8 [cytosol] → H2O [cytosol] + Ubiquinone-8 [cytosol] + 2 H+ [periplasm]
   Genes: (WP_011042700.1 and WP_011042701.1) or (WP_011044585.1 and WP_011044586.1)

3. Glucose dehydrogenase (ubiquinone-8 as acceptor) (periplasm) (GLCDpp)
   Ubiquinone-8 [cytosol] + D-Glucose [periplasm] + H2O [periplasm] → Ubiquinol-8 [cytosol] + D-Gluconate [periplasm] + H+ [periplasm]
   Genes: WP_011042141.1

4. L-Lactate dehydrogenase (ubiquinone) (L_LACD2), EC 1.1.2.3
   L-Lactate + Ubiquinone-8 → Pyruvate + Ubiquinol-8  (cytosol)
   Genes: WP_011042904.1 or (WP_011045412.1 and WP_011045413.1 and WP_011045414.1)

5. NADPH Quinone Reductase (Ubiquinone-8) (NADPHQR2)
   H+ + Nicotinamide adenine dinucleotide phosphate - reduced + Ubiquinone-8 → Nicotinamide adenine dinucleotide phosphate + Ubiquinol-8  (cytosol)
   Genes: WP_011042228.1

6. NAD transhydrogenase (NADTRHD), EC 1.6.1.3
   Nicotinamide adenine dinucleotide + Nicotinamide adenine dinucleotide phosphate - reduced → Nicotinamide adenine dinucleotide - reduced + Nicotinamide adenine dinucleotide phosphate  (cytosol)
   Genes: WP_011041207.1 or (WP_011042608.1 and WP_011042609.1) or (WP_011044779.1 and WP_041737125.1) or (WP_011044779.1 and WP_041737124.1 and WP_041737125.1)

7. Nitrite Reductase (NADH) (NTRIR2x), EC 1.7.1.4
   5 H+ + 3 Nicotinamide adenine dinucleotide - reduced + Nitrite → 2 H2O + 3 Nicotinamide adenine dinucleotide + Ammonium  (cytosol)
   Genes: WP_011045665.1 and WP_011045666.1

8. QRr
   H+ + Nicotinamide adenine dinucleotide phosphate - reduced + Ubiquinone → Nicotinamide adenine dinucleotide phosphate + Ubiquinol  (cytosol)
   Genes: WP_011044052.1

9. Succinate dehyrdogenase (SUCD4)
   Flavin adenine dinucleotide reduced + Ubiquinone-8 → Flavin adenine dinucleotide oxidized + Ubiquinol-8  (cytosol)
   Genes: WP_011043034.1 and WP_011043035.1 and WP_011043036.1 and WP_011043037.1

10. Succinate dehydrogenase (irreversible) (SUCDi)
   Ubiquinone-8 + Succinate → Fumarate + Ubiquinol-8  (cytosol)
   Genes: WP_011043034.1 and WP_011043035.1 and WP_011043036.1 and WP_011043037.1

11. NAD(P) transhydrogenase (THD2), EC 1.6.1.1
   Nicotinamide adenine dinucleotide - reduced [cytosol] + Nicotinamide adenine dinucleotide phosphate [cytosol] + 2 H+ [extracellular space] → 2 H+ [cytosol] + Nicotinamide adenine dinucleotide [cytosol] + Nicotinamide adenine dinucleotide phosphate - reduced [cytosol]
   Genes: WP_011042608.1 and WP_011042609.1

12. NAD(P) transhydrogenase (periplasm) (THD2pp), EC 1.6.1.1
   Nicotinamide adenine dinucleotide - reduced [cytosol] + Nicotinamide adenine dinucleotide phosphate [cytosol] + 2 H+ [periplasm] → 2 H+ [cytosol] + Nicotinamide adenine dinucleotide [cytosol] + Nicotinamide adenine dinucleotide phosphate - reduced [cytosol]
   Genes: WP_011042608.1 and WP_011042609.1

13. Thioredoxin reductase (NADPH) (TRDR), EC 1.8.1.9
   H+ + Nicotinamide adenine dinucleotide phosphate - reduced + Oxidized thioredoxin → Nicotinamide adenine dinucleotide phosphate + Reduced thioredoxin  (cytosol)
   Genes: WP_011042747.1 or WP_011043055.1 or WP_011043319.1 or WP_011043568.1 or WP_011045327.1 or WP_011045441.1 or (WP_011041050.1 and WP_011043568.1) or (WP_011043055.1 and WP_011043568.1)

14. CYO1b
   0.5 O2 + 2 Ferrocytochrome c C42H53FeN8O6S2 → H2O + 2 Ferricytochrome c  (cytosol)
   Genes: WP_011041107.1 and WP_011041108.1 and WP_011041109.1 and WP_011041110.1

15. CYO1 KT (CYO1_KT)
   2 H+ [cytosol] + Ubiquinol-8 [cytosol] + 2 Ferricytochrome c [cytosol] → Ubiquinone-8 [cytosol] + 2 H+ [periplasm] + 2 Ferrocytochrome c C42H53FeN8O6S2 [cytosol]
   Genes: WP_011045167.1 and WP_011045168.1 and WP_011045169.1

16. Cytochrome oxidase bd (menaquinol-8: 2 protons) (periplasm) (CYTBD2pp)
   2 H+ [cytosol] + Menaquinol 8 [cytosol] + 0.5 O2 [cytosol] → H2O [cytosol] + Menaquinone 8 [cytosol] + 2 H+ [periplasm]
   Genes: WP_011042700.1 and WP_011042701.1

17. L-Lactate dehydrogenase (menaquinone) (L_LACD3), EC 1.1.2.3
   L-Lactate + Menaquinone 8 → Menaquinol 8 + Pyruvate  (cytosol)
   Genes: WP_011042904.1 or (WP_011045412.1 and WP_011045413.1 and WP_011045414.1)

18. Dimethyl sulfoxide reductase (Menaquinol 8) (periplasm) (DMSOR1pp)
   Menaquinol 8 [cytosol] + Dimethyl sulfoxide [periplasm] → Menaquinone 8 [cytosol] + Dimethyl sulfide [periplasm] + H2O [periplasm]

19. Trimethylamine N-oxide reductase (menaquinol 8) (TMAOR1e)
   Menaquinol 8 [cytosol] + H+ [extracellular space] + Trimethylamine N-oxide [extracellular space] → Menaquinone 8 [cytosol] + H2O [extracellular space] + Trimethylamine [extracellular space]
   Genes: WP_011042656.1 and WP_011042657.1

20. Trimethylamine N-oxide reductase (menaquinol 8) (periplasm) (TMAOR1pp)
   Menaquinol 8 [cytosol] + H+ [periplasm] + Trimethylamine N-oxide [periplasm] → Menaquinone 8 [cytosol] + H2O [periplasm] + Trimethylamine [periplasm]
   Genes: WP_011042656.1 and WP_011042657.1

21. NADPH Quinone Reductase (2-Demethylmenaquinone-8) (NADPHQR4)
   2-Demethylmenaquinone 8 + H+ + Nicotinamide adenine dinucleotide phosphate - reduced → 2-Demethylmenaquinol 8 + Nicotinamide adenine dinucleotide phosphate  (cytosol)

22. Trimethylamine N-oxide reductase (demethylmenaquinol 8) (TMAOR2e)
   2-Demethylmenaquinol 8 [cytosol] + H+ [extracellular space] + Trimethylamine N-oxide [extracellular space] → 2-Demethylmenaquinone 8 [cytosol] + H2O [extracellular space] + Trimethylamine [extracellular space]
   Genes: WP_011042656.1 and WP_011042657.1

23. Trimethylamine N-oxide reductase (demethylmenaquinol 8) (periplasm) (TMAOR2pp)
   2-Demethylmenaquinol 8 [cytosol] + H+ [periplasm] + Trimethylamine N-oxide [periplasm] → 2-Demethylmenaquinone 8 [cytosol] + H2O [periplasm] + Trimethylamine [periplasm]
   Genes: WP_011042656.1 and WP_011042657.1